Oxidoreductases: acting on the CH-CH group of donors (EC 1.3) in the metabolic network seed_Seed99287_12_796 of Salmonella typhimurium (strain LT2 / SGSC1412 / ATCC 700720)

- 4-methyl-trans-hex-2-enoyl-ACP:NAD+ oxidoreductase (A-specific) (rxn05433): NADH + 4-methyl-trans-hex-2-enoyl-ACP => NAD(+) + 4-methyl-hexanoyl-ACP [cytoplasm]. Genes: peg.1794. EC 1.3.1.0
- 6-methyl-trans-oct-2-enoyl-ACP:NAD+ oxidoreductase (A-specific) (rxn05434): NADH + 6-methyl-trans-oct-2-enoyl-ACP => NAD(+) + 6-methyl-octanoyl-ACP [cytoplasm]. Genes: peg.1794. EC 1.3.1.0
- 8-methyl-trans-dec-2-enoyl-ACP:NAD+ oxidoreductase (A-specific) (rxn05435): NADH + 8-methyl-trans-dec-2-enoyl-ACP => NAD(+) + 8-methyl-decanoyl-ACP [cytoplasm]. Genes: peg.1794. EC 1.3.1.0
- 10-methyl-trans-dodec-2-enoyl-ACP:NAD+ oxidoreductase (A-specific) (rxn05436): NADH + 10-methyl-trans-dodec-2-enoyl-ACP => NAD(+) + 10-methyl-dodecanoyl-ACP [cytoplasm]. Genes: peg.1794. EC 1.3.1.0
- 12-methyl-trans-tetra-dec-2-enoyl-ACP:NAD+ oxidoreductase (A-specific) (rxn05437): NADH + 12-methyl-trans-tetra-dec-2-enoyl-ACP => NAD(+) + 12-methyl-tetra-decanoyl-ACP [cytoplasm]. Genes: peg.1794. EC 1.3.1.0
- 14-methyl-trans-hexa-dec-2-enoyl-ACP:NAD+ oxidoreductase (A-specific) (rxn05438): NADH + 14-methyl-trans-hexa-dec-2-enoyl-ACP => NAD(+) + 14-methyl-hexa-decanoyl-ACP [cytoplasm]. Genes: peg.1794. EC 1.3.1.0
- 5-methyl-trans-hex-2-enoyl-ACP:NAD+ oxidoreductase (A-specific) (rxn05439): NADH + 5-methyl-trans-hex-2-enoyl-ACP => NAD(+) + 5-methyl-hexanoyl-ACP [cytoplasm]. Genes: peg.1794. EC 1.3.1.0
- 7-methyl-trans-oct-2-enoyl-ACP:NAD+ oxidoreductase (A-specific) (rxn05440): NADH + 7-methyl-trans-oct-2-enoyl-ACP => NAD(+) + 7-methyl-octanoyl-ACP [cytoplasm]. Genes: peg.1794. EC 1.3.1.0
- 9-methyl-trans-dec-2-enoyl-ACP:NAD+ oxidoreductase (A-specific) (rxn05441): NADH + 9-methyl-trans-dec-2-enoyl-ACP => NAD(+) + 9-methyl-decanoyl-ACP [cytoplasm]. Genes: peg.1794. EC 1.3.1.0
- 11-methyl-trans-dodec-2-enoyl-ACP:NAD+ oxidoreductase (A-specific) (rxn05442): NADH + 11-methyl-trans-dodec-2-enoyl-ACP => NAD(+) + 11-methyl-dodecanoyl-ACP [cytoplasm]. Genes: peg.1794. EC 1.3.1.0
- 13-methyl-trans-tetra-dec-2-enoyl-ACP:NAD+ oxidoreductase (A-specific) (rxn05443): NADH + 13-methyl-trans-tetra-dec-2-enoyl-ACP => NAD(+) + 13-methyl-tetra-decanoyl-ACP [cytoplasm]. Genes: peg.1794. EC 1.3.1.0
- 15-methyl-trans-hexa-dec-2-enoyl-ACP:NAD+ oxidoreductase (A-specific) (rxn05444): NADH + 15-methyl-trans-hexa-dec-2-enoyl-ACP => NAD(+) + 15-methyl-hexa-decanoyl-ACP [cytoplasm]. Genes: peg.1794. EC 1.3.1.0
- 4-methyl-trans-pent-2-enoyl-ACP:NAD+ oxidoreductase (A-specific) (rxn05445): NADH + 4-methyl-trans-pent-2-enoyl-ACP => NAD(+) + 4-methyl-pentanoyl-ACP [cytoplasm]. Genes: peg.1794. EC 1.3.1.0
- 6-methyl-trans-hept-2-enoyl-ACP:NAD+ oxidoreductase (A-specific) (rxn05446): NADH + 6-methyl-trans-hept-2-enoyl-ACP => NAD(+) + 6-methyl-heptanoyl-ACP [cytoplasm]. Genes: peg.1794. EC 1.3.1.0
- 8-methyl-trans-non-2-enoyl-ACP:NAD+ oxidoreductase (A-specific) (rxn05447): NADH + 8-methyl-trans-non-2-enoyl-ACP => NAD(+) + 8-methyl-nonanoyl-ACP [cytoplasm]. Genes: peg.1794. EC 1.3.1.0
- 10-methyl-trans-undec-2-enoyl-ACP:NAD+ oxidoreductase (A-specific) (rxn05448): NADH + 10-methyl-trans-undec-2-enoyl-ACP => NAD(+) + 10-methyl-undecanoyl-ACP [cytoplasm]. Genes: peg.1794. EC 1.3.1.0
- 12-methyl-trans-tridec-2-enoyl-ACP:NAD+ oxidoreductase (A-specific) (rxn05449): NADH + 12-methyl-trans-tridec-2-enoyl-ACP => NAD(+) + 12-methyl-tridecanoyl-ACP [cytoplasm]. Genes: peg.1794. EC 1.3.1.0
- 14-methyl-trans-pentadec-2-enoyl-ACP:NAD+ oxidoreductase (A-specific) (rxn05450): NADH + 14-methyl-trans-pentadec-2-enoyl-ACP => NAD(+) + 14-methyl-pentadecanoyl-ACP [cytoplasm]. Genes: peg.1794. EC 1.3.1.0
- trans-Octodec-2-enoyl-ACP:NAD+ oxidoreductase (A-specific) (rxn05464): NADH + trans-Octodec-2-enoyl-ACP => NAD(+) + Octodecanoyl-ACP [cytoplasm]. Genes: peg.1794. EC 1.3.1.0
- Prephenate:NAD+ oxidoreductase(decarboxylating) (rxn01268): NAD(+) + prephenate => NADH + CO2 + 3-(4-hydroxyphenyl)pyruvate [cytoplasm]. Genes: peg.2813. EC 1.3.1.12
- Prephenate:NADP+ oxidoreductase(decarboxylating) (rxn01269): NADP(+) + prephenate => NADPH + CO2 + 3-(4-hydroxyphenyl)pyruvate [cytoplasm]. Genes: peg.2813. EC 1.3.1.13
- Butyryl-[acyl-carrier protein]:malonyl-CoA C-acyltransferase(decarboxylating, oxoacyl- and enoyl-reducing) (rxn05322): NADH + trans-but-2-enoyl-[acp] => NAD(+) + Butyryl-ACP [cytoplasm]. Genes: peg.1794. EC 1.3.1.9, 2.3.1.86
- Dodecanoyl-[acyl-carrier protein]:malonyl-CoA C-acyltransferase(decarboxylating, oxoacyl- and enoyl-reducing) (rxn05324): NADH + trans-Dodec-2-enoyl-[acp] => NAD(+) + Dodecanoyl-ACP [cytoplasm]. Genes: peg.1794. EC 1.3.1.9, 2.3.1.86
- Hexanoyl-[acyl-carrier protein]:malonyl-CoA C-acyltransferase(decarboxylating, oxoacyl- and enoyl-reducing) (rxn05326): NADH + (2E)-Hexenoyl-[acp] => NAD(+) + Hexanoyl-ACP [cytoplasm]. Genes: peg.1794. EC 1.3.1.9, 2.3.1.86
- Octanoyl-[acyl-carrier protein]:malonyl-CoA C-acyltransferase(decarboxylating, oxoacyl- and enoyl-reducing) (rxn05325): NADH + (2E)-Octenoyl-[acp] => NAD(+) + Octanoyl-ACP [cytoplasm]. Genes: peg.1794. EC 1.3.1.9, 2.3.1.86
- Decanoyl-[acyl-carrier protein]:malonyl-CoA C-acyltransferase(decarboxylating, oxoacyl- and enoyl-reducing) (rxn05327): NADH + trans-Dec-2-enoyl-[acp] => NAD(+) + Decanoyl-ACP [cytoplasm]. Genes: peg.1794. EC 1.3.1.9, 2.3.1.86
- Tetradecanoyl-[acyl-carrier protein]:malonyl-CoA C-acyltransferase(decarboxylating, oxoacyl- and enoyl-reducing) (rxn05323): NADH + (2E)-Tetradecenoyl-[acp] => NAD(+) + myristoyl-[acyl-carrier protein] [cytoplasm]. Genes: peg.1794. EC 1.3.1.9, 2.3.1.86
- Hexadecanoyl-[acyl-carrier protein]:malonyl-CoA C-acyltransferase(decarboxylating, oxoacyl- and enoyl-reducing) (rxn05328): NADH + trans-Hexadec-2-enoyl-[acp] => NAD(+) + palmitoyl-[acyl-carrier protein] [cytoplasm]. Genes: peg.1794. EC 1.3.1.9
- trans-2-hexenoyl-CoA  reductase (NAD+) (rxn10010): (2E)-hexenoyl-CoA + NADH + H(+) => hexanoyl-CoA + NAD(+) [cytoplasm]. EC 1.3.1.44
- UDP-N-acetylmuramate:NADP+ oxidoreductase (rxn02285): NADPH + H(+) + UDP-N-acetyl-3-O-(1-carboxyvinyl)-alpha-D-glucosamine => UDP-N-acetyl-alpha-D-muramate + NADP(+) [cytoplasm]. Genes: peg.4353. EC 1.3.1.98
- acyl-CoA dehydrogenase (octanoyl-CoA) (rxn10011): (2E)-octenoyl-CoA + NADH + H(+) => octanoyl-CoA + NAD(+) [cytoplasm]. EC 1.3.99.3
- acyl-CoA dehydrogenase (dodecanoyl-CoA) (rxn10013): (2E)-dodecenoyl-CoA + NADH + H(+) => dodecanoyl-CoA + NAD(+) [cytoplasm]. EC 1.3.1.9
- acyl-CoA dehydrogenase (tetradecanoyl-CoA) (rxn10014): (2E)-tetradecenoyl-CoA + NADH + H(+) => tetradecanoyl-CoA + NAD(+) [cytoplasm]. EC 1.3.99.3
- R05812 (rxn04050): NADP(+) + Co-precorrin-6B <=> NADPH + Cobalt-precorrin 6 + H(+) [cytoplasm]. Genes: peg.2148. EC 1.3.1.54
- (S)-2-methylbutanoyl-CoA:oxygen 2,3-oxidoreductase (rxn02268): 2 (2S)-2-methylbutanoyl-CoA + O2 => 2 (2E)-2-methylbut-2-enoyl-CoA + 2 H2O [cytoplasm]. Genes: peg.328. EC 1.3.99.2
- 2-Methylpropanoyl-CoA:oxygen 2,3-oxidoreductase (rxn01923): 2 2-methylpropanoyl-CoA + O2 => 2 2-methylpropenoyl-CoA + 2 H2O [cytoplasm]. Genes: peg.328. EC 1.3.99.2
- coproporphyrinogen-III:S-adenosyl-L-methionine oxidoreductase(decarboxylating) (rxn04704): 2 5'-deoxyadenosine + 2 CO2 + protoporphyrinogen IX + 2 L-methionine <=> 2 S-adenosyl-L-methionine + coproporphyrinogen III [cytoplasm]. Genes: peg.4219. EC 1.3.98.3
- 2,3-dihydro-2,3-dihydroxybenzoate:NAD+ oxidoreductase (rxn01094): (2S,3S)-2,3-dihydroxy-2,3-dihydrobenzoate + NAD(+) <=> NADH + H(+) + 2,3-dihydroxybenzoate [cytoplasm]. Genes: peg.630. EC 1.3.1.28
- Succinate:(acceptor) oxidoreductase (rxn00288): FADH2 + 2 H(+) + fumarate <=> FAD + succinate [cytoplasm]. Genes: (peg.4567 and peg.4568 and peg.4569 and peg.4570) or (peg.764 and peg.765 and peg.766 and peg.767). EC 1.3.5.1
- protoporphyrinogen oxidase (anaerobic) (rxn09180): Protoporphyrin + 3 succinate <=> protoporphyrinogen IX + 3 fumarate [cytoplasm]. Genes: peg.4206. EC 1.3.3.4
- S-Adenosyl-L-methionine:uroporphyrin-III C-methyltransferase (rxn02774): NADH + H(+) + sirohydrochlorin <=> NAD(+) + Precorrin 2 [cytoplasm]. Genes: peg.3675. EC 1.3.1.76
- precorrin-6Y:NADP+ oxidoreductase (rxn03492): Precorrin 6A + NADPH + 3 H(+) <=> NADP(+) + precorrin-6B [cytoplasm]. Genes: peg.2148. EC 1.3.1.54
- Butanoyl-CoA:(acceptor) 2,3-oxidoreductase (rxn00868): NADH + (2E)-butenoyl-CoA + H(+) => butanoyl-CoA + NAD(+) [cytoplasm]. Genes: peg.328. EC 1.3.1.44, 1.3.1.9
- Branched-chain acyl-CoA dehydrogenase (rxn02270): FADH2 + (2E)-2-methylbut-2-enoyl-CoA + 2 H(+) <=> FAD + (2S)-2-methylbutanoyl-CoA [cytoplasm]. EC 1.3.99.12, 1.3.99.3
- (S)-dihydroorotate:quinone oxidoreductase (rxn08335): ubiquinone-8 + (S)-dihydroorotate => ubiquinol-8 + orotate [cytoplasm]. Genes: peg.1122. EC 1.3.5.2
- fumarate reductase complex (i.e. FRD, involved in anaerobic respiration, repressed in aerobic respiration) (rxn09272): ubiquinol-8 + fumarate <=> ubiquinone-8 + succinate [cytoplasm]. Genes: peg.4567 and peg.4568 and peg.4569 and peg.4570 and peg.764 and peg.765 and peg.766 and peg.767. EC 1.3.5.1
- dihydroorotic acid (menaquinone-8) (rxn08336): (S)-dihydroorotate + menaquinone-8 => menaquinol-8 + orotate [cytoplasm]. Genes: peg.1122. EC 1.3.3.1
- fumarate reductase (rxn08527): menaquinol-8 + fumarate <=> menaquinone-8 + succinate [cytoplasm]. Genes: peg.4567 and peg.4568 and peg.4569 and peg.4570 and peg.764 and peg.765 and peg.766 and peg.767. EC 1.3.99.1
- Coproporphyrinogen:oxygen oxidoreductase(decarboxylating) (rxn02303): 2 CO2 + protoporphyrinogen IX + 2 H2O <=> 2 H(+) + O2 + coproporphyrinogen III [cytoplasm]. Genes: peg.2589. EC 1.3.3.3
- (S)-dihydroorotate:fumarate oxidoreductase (rxn01360): (S)-dihydroorotate + O2 => orotate + H2O2 [cytoplasm]. Genes: peg.1122. EC 1.3.98.1
- fumarate reductase (rxn08528): 2-demethylmenaquinone-8 + succinate <=> 2-demethylmenaquinol-8 + fumarate [cytoplasm]. Genes: peg.4567 and peg.4568 and peg.4569 and peg.4570 and peg.764 and peg.765 and peg.766 and peg.767. EC 1.3.99.1
